A KEGG organism pathway
Organism: Flavobacterium humidisoli (Prokaryotes > Bacteria > Bacteroidota > Flavobacterium)
Derived from the reference map by orthology, which does not show that the pathway is active here.

Reaction sequence 1:
(1) Acetyl-[acyl-carrier protein] + Malonyl-[acyl-carrier protein] => Acetoacetyl-[acp]. Acetyl-[acyl-carrier protein] + Malonyl-[acyl-carrier protein] <=> Acetoacetyl-[acp] + CO2 + Acyl-carrier protein (R04355, EC 2.3.1.179, 2.3.1.41). Catalysed by 3-oxoacyl-[acyl-carrier-protein] synthase I: M0M44_05625, M0M44_05645, M0M44_05710, M0M44_18445; 3-oxoacyl-[acyl-carrier-protein] synthase II: fabF (M0M44_05940).
(2) Acetoacetyl-[acp] <=> (3R)-3-Hydroxybutanoyl-[acyl-carrier protein]. (3R)-3-Hydroxybutanoyl-[acyl-carrier protein] + NADP+ <=> Acetoacetyl-[acp] + NADPH + H+ (R04533, EC 1.1.1.100). Catalysed by 3-oxoacyl-[acyl-carrier protein] reductase: fabG (M0M44_05715), fabG (M0M44_17165).
(3) (3R)-3-Hydroxybutanoyl-[acyl-carrier protein] <=> But-2-enoyl-[acyl-carrier protein]. (3R)-3-Hydroxybutanoyl-[acyl-carrier protein] <=> But-2-enoyl-[acyl-carrier protein] + H2O (R04428, EC 4.2.1.59). Catalysed by 3-hydroxyacyl-[acyl-carrier-protein] dehydratase: M0M44_05590, M0M44_15760, M0M44_18440; UDP-3-O-[3-hydroxymyristoyl] N-acetylglucosamine deacetylase / 3-hydroxyacyl-[acyl-carrier-protein] dehydratase: M0M44_17095.
(4) But-2-enoyl-[acyl-carrier protein] <=> Butyryl-[acp]. Butyryl-[acp] + NAD+ <=> But-2-enoyl-[acyl-carrier protein] + NADH + H+ (R04429, EC 1.3.1.9). Catalysed by enoyl-[acyl-carrier protein] reductase / trans-2-enoyl-CoA reductase (NAD+): M0M44_15015; enoyl-[acyl-carrier protein] reductase II: M0M44_13440.
(5) Butyryl-[acp] + Malonyl-[acyl-carrier protein] => 3-Oxohexanoyl-[acp]. Butyryl-[acp] + Malonyl-[acyl-carrier protein] <=> 3-Oxohexanoyl-[acp] + CO2 + Acyl-carrier protein (R04952, EC 2.3.1.179, 2.3.1.41). Catalysed by 3-oxoacyl-[acyl-carrier-protein] synthase I: M0M44_05625, M0M44_05645, M0M44_05710, M0M44_18445; 3-oxoacyl-[acyl-carrier-protein] synthase II: fabF.
(6) 3-Oxohexanoyl-[acp] <=> (3R)-3-Hydroxyhexanoyl-[acyl-carrier protein]. (3R)-3-Hydroxyhexanoyl-[acyl-carrier protein] + NADP+ <=> 3-Oxohexanoyl-[acp] + NADPH + H+ (R04953, EC 1.1.1.100). Catalysed by 3-oxoacyl-[acyl-carrier protein] reductase: fabG.
(7) (3R)-3-Hydroxyhexanoyl-[acyl-carrier protein] <=> trans-Hex-2-enoyl-[acp]. (3R)-3-Hydroxyhexanoyl-[acyl-carrier protein] <=> trans-Hex-2-enoyl-[acp] + H2O (R04954, EC 4.2.1.59). Catalysed by 3-hydroxyacyl-[acyl-carrier-protein] dehydratase: M0M44_05590, M0M44_15760, M0M44_18440; UDP-3-O-[3-hydroxymyristoyl] N-acetylglucosamine deacetylase / 3-hydroxyacyl-[acyl-carrier-protein] dehydratase: M0M44_17095.
(8) trans-Hex-2-enoyl-[acp] <=> Hexanoyl-[acp]. Hexanoyl-[acp] + NAD+ <=> trans-Hex-2-enoyl-[acp] + NADH + H+ (R04955, EC 1.3.1.9). Catalysed by enoyl-[acyl-carrier protein] reductase / trans-2-enoyl-CoA reductase (NAD+): M0M44_15015; enoyl-[acyl-carrier protein] reductase II: M0M44_13440.
(9) Hexanoyl-[acp] + Malonyl-[acyl-carrier protein] => 3-Oxooctanoyl-[acp]. Hexanoyl-[acp] + Malonyl-[acyl-carrier protein] <=> 3-Oxooctanoyl-[acp] + CO2 + Acyl-carrier protein (R04957, EC 2.3.1.179, 2.3.1.41). Catalysed by 3-oxoacyl-[acyl-carrier-protein] synthase I: M0M44_05625, M0M44_05645, M0M44_05710, M0M44_18445; 3-oxoacyl-[acyl-carrier-protein] synthase II: fabF.
(10) 3-Oxooctanoyl-[acp] <=> (3R)-3-Hydroxyoctanoyl-[acyl-carrier protein]. (3R)-3-Hydroxyoctanoyl-[acyl-carrier protein] + NADP+ <=> 3-Oxooctanoyl-[acp] + NADPH + H+ (R04536, EC 1.1.1.100). Catalysed by 3-oxoacyl-[acyl-carrier protein] reductase: fabG.
(11) (3R)-3-Hydroxyoctanoyl-[acyl-carrier protein] <=> trans-Oct-2-enoyl-[acp]. (3R)-3-Hydroxyoctanoyl-[acyl-carrier protein] <=> trans-Oct-2-enoyl-[acp] + H2O (R04537, EC 4.2.1.59). Catalysed by 3-hydroxyacyl-[acyl-carrier-protein] dehydratase: M0M44_05590, M0M44_15760, M0M44_18440; UDP-3-O-[3-hydroxymyristoyl] N-acetylglucosamine deacetylase / 3-hydroxyacyl-[acyl-carrier-protein] dehydratase: M0M44_17095.
(12) trans-Oct-2-enoyl-[acp] <=> Octanoyl-[acp]. Octanoyl-[acp] + NAD+ <=> trans-Oct-2-enoyl-[acp] + NADH + H+ (R04958, EC 1.3.1.9). Catalysed by enoyl-[acyl-carrier protein] reductase / trans-2-enoyl-CoA reductase (NAD+): M0M44_15015; enoyl-[acyl-carrier protein] reductase II: M0M44_13440.
(13) Octanoyl-[acp] + Malonyl-[acyl-carrier protein] => 3-Oxodecanoyl-[acp]. Octanoyl-[acp] + Malonyl-[acyl-carrier protein] <=> 3-Oxodecanoyl-[acp] + CO2 + Acyl-carrier protein (R04960, EC 2.3.1.179, 2.3.1.41). Catalysed by 3-oxoacyl-[acyl-carrier-protein] synthase I: M0M44_05625, M0M44_05645, M0M44_05710, M0M44_18445; 3-oxoacyl-[acyl-carrier-protein] synthase II: fabF.
(14) 3-Oxodecanoyl-[acp] <=> (3R)-3-Hydroxydecanoyl-[acyl-carrier protein]. (3R)-3-Hydroxydecanoyl-[acyl-carrier protein] + NADP+ <=> 3-Oxodecanoyl-[acp] + NADPH (R04534, EC 1.1.1.100). Catalysed by 3-oxoacyl-[acyl-carrier protein] reductase: fabG.
(15) (3R)-3-Hydroxydecanoyl-[acyl-carrier protein] <=> trans-Dec-2-enoyl-[acp]. (3R)-3-Hydroxydecanoyl-[acyl-carrier protein] <=> trans-Dec-2-enoyl-[acp] + H2O (R04535, EC 4.2.1.59). Catalysed by 3-hydroxyacyl-[acyl-carrier-protein] dehydratase: M0M44_05590, M0M44_15760, M0M44_18440; UDP-3-O-[3-hydroxymyristoyl] N-acetylglucosamine deacetylase / 3-hydroxyacyl-[acyl-carrier-protein] dehydratase: M0M44_17095.
(16) trans-Dec-2-enoyl-[acp] <=> Decanoyl-[acp]. Decanoyl-[acp] + NAD+ <=> trans-Dec-2-enoyl-[acp] + NADH + H+ (R04961, EC 1.3.1.9). Catalysed by enoyl-[acyl-carrier protein] reductase / trans-2-enoyl-CoA reductase (NAD+): M0M44_15015; enoyl-[acyl-carrier protein] reductase II: M0M44_13440.
(17) Decanoyl-[acp] + Malonyl-[acyl-carrier protein] => 3-Oxododecanoyl-[acp]. Decanoyl-[acp] + Malonyl-[acyl-carrier protein] <=> 3-Oxododecanoyl-[acp] + CO2 + Acyl-carrier protein (R04963, EC 2.3.1.179, 2.3.1.41). Catalysed by 3-oxoacyl-[acyl-carrier-protein] synthase I: M0M44_05625, M0M44_05645, M0M44_05710, M0M44_18445; 3-oxoacyl-[acyl-carrier-protein] synthase II: fabF.
(18) 3-Oxododecanoyl-[acp] <=> (3R)-3-Hydroxydodecanoyl-[acyl-carrier protein]. (3R)-3-Hydroxydodecanoyl-[acyl-carrier protein] + NADP+ <=> 3-Oxododecanoyl-[acp] + NADPH + H+ (R04964, EC 1.1.1.100). Catalysed by 3-oxoacyl-[acyl-carrier protein] reductase: fabG.
(19) (3R)-3-Hydroxydodecanoyl-[acyl-carrier protein] <=> trans-Dodec-2-enoyl-[acp]. (3R)-3-Hydroxydodecanoyl-[acyl-carrier protein] <=> trans-Dodec-2-enoyl-[acp] + H2O (R04965, EC 4.2.1.59). Catalysed by 3-hydroxyacyl-[acyl-carrier-protein] dehydratase: M0M44_05590, M0M44_15760, M0M44_18440; UDP-3-O-[3-hydroxymyristoyl] N-acetylglucosamine deacetylase / 3-hydroxyacyl-[acyl-carrier-protein] dehydratase: M0M44_17095.
(20) trans-Dodec-2-enoyl-[acp] <=> Dodecanoyl-[acyl-carrier protein]. Dodecanoyl-[acyl-carrier protein] + NAD+ <=> trans-Dodec-2-enoyl-[acp] + NADH + H+ (R04724, EC 1.3.1.9). Catalysed by enoyl-[acyl-carrier protein] reductase / trans-2-enoyl-CoA reductase (NAD+): M0M44_15015; enoyl-[acyl-carrier protein] reductase II: M0M44_13440.
(21) Dodecanoyl-[acyl-carrier protein] + Malonyl-[acyl-carrier protein] => 3-Oxotetradecanoyl-[acp]. Dodecanoyl-[acyl-carrier protein] + Malonyl-[acyl-carrier protein] <=> 3-Oxotetradecanoyl-[acp] + CO2 + Acyl-carrier protein (R04726, EC 2.3.1.179, 2.3.1.41). Catalysed by 3-oxoacyl-[acyl-carrier-protein] synthase I: M0M44_05625, M0M44_05645, M0M44_05710, M0M44_18445; 3-oxoacyl-[acyl-carrier-protein] synthase II: fabF.
(22) 3-Oxotetradecanoyl-[acp] <=> (3R)-3-Hydroxytetradecanoyl-[acyl-carrier protein]. (3R)-3-Hydroxytetradecanoyl-[acyl-carrier protein] + NADP+ <=> 3-Oxotetradecanoyl-[acp] + NADPH + H+ (R04566, EC 1.1.1.100). Catalysed by 3-oxoacyl-[acyl-carrier protein] reductase: fabG.
(23) (3R)-3-Hydroxytetradecanoyl-[acyl-carrier protein] <=> trans-Tetradec-2-enoyl-[acp]. (3R)-3-Hydroxytetradecanoyl-[acyl-carrier protein] <=> trans-Tetradec-2-enoyl-[acp] + H2O (R04568, EC 4.2.1.59). Catalysed by 3-hydroxyacyl-[acyl-carrier-protein] dehydratase: M0M44_05590, M0M44_15760, M0M44_18440; UDP-3-O-[3-hydroxymyristoyl] N-acetylglucosamine deacetylase / 3-hydroxyacyl-[acyl-carrier-protein] dehydratase: M0M44_17095.
(24) trans-Tetradec-2-enoyl-[acp] <=> Tetradecanoyl-[acp]. Tetradecanoyl-[acp] + NAD+ <=> trans-Tetradec-2-enoyl-[acp] + NADH + H+ (R04966, EC 1.3.1.9). Catalysed by enoyl-[acyl-carrier protein] reductase / trans-2-enoyl-CoA reductase (NAD+): M0M44_15015; enoyl-[acyl-carrier protein] reductase II: M0M44_13440.
(25) Tetradecanoyl-[acp] + Malonyl-[acyl-carrier protein] => 3-Oxohexadecanoyl-[acp]. Tetradecanoyl-[acp] + Malonyl-[acyl-carrier protein] <=> 3-Oxohexadecanoyl-[acp] + CO2 + Acyl-carrier protein (R04968, EC 2.3.1.179, 2.3.1.41). Catalysed by 3-oxoacyl-[acyl-carrier-protein] synthase I: M0M44_05625, M0M44_05645, M0M44_05710, M0M44_18445; 3-oxoacyl-[acyl-carrier-protein] synthase II: fabF.
(26) 3-Oxohexadecanoyl-[acp] <=> (3R)-3-Hydroxypalmitoyl-[acyl-carrier protein]. (3R)-3-Hydroxypalmitoyl-[acyl-carrier protein] + NADP+ <=> 3-Oxohexadecanoyl-[acp] + NADPH + H+ (R04543, EC 1.1.1.100). Catalysed by 3-oxoacyl-[acyl-carrier protein] reductase: fabG.
(27) (3R)-3-Hydroxypalmitoyl-[acyl-carrier protein] <=> trans-Hexadec-2-enoyl-[acp]. (3R)-3-Hydroxypalmitoyl-[acyl-carrier protein] <=> trans-Hexadec-2-enoyl-[acp] + H2O (R04544, EC 4.2.1.59). Catalysed by 3-hydroxyacyl-[acyl-carrier-protein] dehydratase: M0M44_05590, M0M44_15760, M0M44_18440; UDP-3-O-[3-hydroxymyristoyl] N-acetylglucosamine deacetylase / 3-hydroxyacyl-[acyl-carrier-protein] dehydratase: M0M44_17095.
(28) trans-Hexadec-2-enoyl-[acp] <=> Hexadecanoyl-[acp]. Hexadecanoyl-[acp] + NAD+ <=> trans-Hexadec-2-enoyl-[acp] + NADH + H+ (R04969, EC 1.3.1.9). Catalysed by enoyl-[acyl-carrier protein] reductase / trans-2-enoyl-CoA reductase (NAD+): M0M44_15015; enoyl-[acyl-carrier protein] reductase II: M0M44_13440.

Reaction sequence 2 (genes listed for only part of it):
(1) Acetyl-CoA <=> Malonyl-CoA. ATP + Acetyl-CoA + HCO3- <=> ADP + Orthophosphate + Malonyl-CoA (R00742, EC 6.4.1.2). Catalysed by acetyl-CoA carboxylase, biotin carboxylase subunit: accC (M0M44_03425); acetyl-CoA carboxylase carboxyl transferase subunit alpha: M0M44_00220; acetyl-CoA carboxylase carboxyl transferase subunit beta: accD (M0M44_07540); acetyl-CoA carboxylase biotin carboxyl carrier protein: accB (M0M44_03430).
(2) Malonyl-CoA => Malonyl-[acyl-carrier protein]. Malonyl-CoA + Acyl-carrier protein <=> CoA + Malonyl-[acyl-carrier protein] (R01626, EC 2.3.1.39). Catalysed by [acyl-carrier-protein] S-malonyltransferase: fabD (M0M44_08950).
(3) From the substrate of step 1: Acetyl-CoA => Acetyl-[acyl-carrier protein]. Reaction R01624. No gene is listed for this step.
(4) Acetyl-[acyl-carrier protein] + Malonyl-[acyl-carrier protein] => Acetoacetyl-[acp]. Reaction R04355 (M0M44_05625, M0M44_05645, M0M44_05710, M0M44_18445, fabF), as in step 1 of reaction sequence 1.
  Alternative to steps 3-4: Acetyl-CoA + Malonyl-[acyl-carrier protein] => Acetoacetyl-[acp]. Acetyl-CoA + Malonyl-[acyl-carrier protein] <=> Acetoacetyl-[acp] + CoA + CO2 (R10707, EC 2.3.1.180). Catalysed by 3-oxoacyl-[acyl-carrier-protein] synthase III: M0M44_01285, M0M44_02175, M0M44_03435, M0M44_05690, M0M44_16225.

Further reactions:
  Hexadecanoic acid => Palmitoyl-CoA. ATP + Hexadecanoic acid + CoA <=> AMP + Palmitoyl-CoA + Diphosphate (R01280, EC 6.2.1.3). Catalysed by long-chain-fatty-acid---CoA ligase: M0M44_21960.
  Acyl-[acyl-carrier protein] + Malonyl-[acyl-carrier protein] => 3-Oxoacyl-[acyl-carrier protein]. Acyl-[acyl-carrier protein] + Malonyl-[acyl-carrier protein] <=> 3-Oxoacyl-[acyl-carrier protein] + CO2 + Acyl-carrier protein (R02768, EC 2.3.1.179, 2.3.1.41). Catalysed by 3-oxoacyl-[acyl-carrier-protein] synthase I: M0M44_05625, M0M44_05645, M0M44_05710, M0M44_18445; 3-oxoacyl-[acyl-carrier-protein] synthase II: fabF.
  3-Oxoacyl-[acyl-carrier protein] <=> (3R)-3-Hydroxyacyl-[acyl-carrier protein]. (3R)-3-Hydroxyacyl-[acyl-carrier protein] + NADP+ <=> 3-Oxoacyl-[acyl-carrier protein] + NADPH + H+ (R02767, EC 1.1.1.100). Catalysed by 3-oxoacyl-[acyl-carrier protein] reductase: fabG.
  (3R)-3-Hydroxyacyl-[acyl-carrier protein] <=> trans-2,3-Dehydroacyl-[acyl-carrier protein]. (3R)-3-Hydroxyacyl-[acyl-carrier protein] <=> trans-2,3-Dehydroacyl-[acyl-carrier protein] + H2O (R10208, EC 4.2.1.59). Catalysed by 3-hydroxyacyl-[acyl-carrier-protein] dehydratase: M0M44_05590, M0M44_15760, M0M44_18440; UDP-3-O-[3-hydroxymyristoyl] N-acetylglucosamine deacetylase / 3-hydroxyacyl-[acyl-carrier-protein] dehydratase: M0M44_17095.
  trans-2,3-Dehydroacyl-[acyl-carrier protein] <=> Acyl-[acyl-carrier protein]. Acyl-[acyl-carrier protein] + NAD+ <=> trans-2,3-Dehydroacyl-[acyl-carrier protein] + NADH + H+ (R01403, EC 1.3.1.9). Catalysed by enoyl-[acyl-carrier protein] reductase / trans-2-enoyl-CoA reductase (NAD+): M0M44_15015; enoyl-[acyl-carrier protein] reductase II: M0M44_13440.
  Hexadecanoyl-[acp] + Malonyl-[acyl-carrier protein] => 3-Oxostearoyl-[acp]. Hexadecanoyl-[acp] + Malonyl-[acyl-carrier protein] <=> 3-Oxostearoyl-[acp] + Acyl-carrier protein + CO2 (R07762, EC 2.3.1.179, 2.3.1.41). Catalysed by 3-oxoacyl-[acyl-carrier-protein] synthase I: M0M44_05625, M0M44_05645, M0M44_05710, M0M44_18445; 3-oxoacyl-[acyl-carrier-protein] synthase II: fabF.
  3-Oxostearoyl-[acp] <=> (3R)-3-Hydroxyoctadecanoyl-[acyl-carrier protein]. 3-Oxostearoyl-[acp] + NADPH + H+ <=> (3R)-3-Hydroxyoctadecanoyl-[acyl-carrier protein] + NADP+ (R07763, EC 1.1.1.100). Catalysed by 3-oxoacyl-[acyl-carrier protein] reductase: fabG.
  (3R)-3-Hydroxyoctadecanoyl-[acyl-carrier protein] <=> (2E)-Octadecenoyl-[acp]. (3R)-3-Hydroxyoctadecanoyl-[acyl-carrier protein] <=> (2E)-Octadecenoyl-[acp] + H2O (R07764, EC 2.3.1.-, 4.2.1.-). Catalysed by 3-hydroxyacyl-[acyl-carrier-protein] dehydratase: M0M44_05590, M0M44_15760, M0M44_18440.
  (2E)-Octadecenoyl-[acp] <=> Octadecanoyl-[acyl-carrier protein]. (2E)-Octadecenoyl-[acp] + NADH + H+ <=> Octadecanoyl-[acyl-carrier protein] + NAD+ (R07765, EC 1.3.1.9). Catalysed by enoyl-[acyl-carrier protein] reductase II: M0M44_13440.
  Octadecanoyl-[acyl-carrier protein] => Oleoyl-[acyl-carrier protein]. Octadecanoyl-[acyl-carrier protein] + 2 Reduced ferredoxin + Oxygen + 2 H+ <=> Oleoyl-[acyl-carrier protein] + 2 Oxidized ferredoxin + 2 H2O (R03370, EC 1.14.19.2). Catalysed by acyl-[acyl-carrier protein] desaturase: M0M44_05005.
  Hexadecanoyl-[acp] => Hexadecenoyl-[acyl-carrier protein]. Hexadecanoyl-[acp] + 2 Reduced ferredoxin + Oxygen + 2 H+ <=> Hexadecenoyl-[acyl-carrier protein] + 2 Oxidized ferredoxin + 2 H2O (R08161, EC 1.14.19.2). Catalysed by acyl-[acyl-carrier protein] desaturase: M0M44_05005.
  Long-chain fatty acid => Long-chain acyl-CoA. ATP + Long-chain fatty acid + CoA <=> AMP + Diphosphate + Long-chain acyl-CoA (R00390, EC 6.2.1.3). Catalysed by long-chain-fatty-acid---CoA ligase: M0M44_21960.

Other genes on the map:
  M0M44_05630: phosphopantetheine-binding protein [K02078]
  M0M44_05705: phosphopantetheine-binding protein [K02078]
  M0M44_05935: acyl carrier protein [K02078]
  M0M44_18450: acyl carrier protein [K02078]

Compounds on the reference map, across all species:
Acetyl-CoA; Malonyl-CoA; Palmitoyl-CoA; Acyl-[acyl-carrier protein]; Acyl-carrier protein; Hexadecanoic acid; Malonate; Long-chain fatty acid; 3-Oxoacyl-[acyl-carrier protein]; trans-2,3-Dehydroacyl-[acyl-carrier protein]; (9Z)-Octadecenoic acid; Oleoyl-[acyl-carrier protein]; Malonyl-[acyl-carrier protein]; (3R)-3-Hydroxyacyl-[acyl-carrier protein]; Octadecanoic acid; Decanoic acid; Dodecanoic acid; Long-chain acyl-CoA; Acetyl-[acyl-carrier protein]; Octadecanoyl-[acyl-carrier protein]; cis-Dec-3-enoyl-[acp]; But-2-enoyl-[acyl-carrier protein]; (3R)-3-Hydroxybutanoyl-[acyl-carrier protein]; (3R)-3-Hydroxydecanoyl-[acyl-carrier protein]; (3R)-3-Hydroxyoctanoyl-[acyl-carrier protein]; (3R)-3-Hydroxypalmitoyl-[acyl-carrier protein]; (3R)-3-Hydroxytetradecanoyl-[acyl-carrier protein]; Dodecanoyl-[acyl-carrier protein]; Acetoacetyl-[acp]; Butyryl-[acp]; 3-Oxohexanoyl-[acp]; (3R)-3-Hydroxyhexanoyl-[acyl-carrier protein]; trans-Hex-2-enoyl-[acp]; Hexanoyl-[acp]; 3-Oxooctanoyl-[acp]; trans-Oct-2-enoyl-[acp]; Octanoyl-[acp]; 3-Oxodecanoyl-[acp]; trans-Dec-2-enoyl-[acp]; Decanoyl-[acp]; 3-Oxododecanoyl-[acp]; (3R)-3-Hydroxydodecanoyl-[acyl-carrier protein]; trans-Dodec-2-enoyl-[acp]; 3-Oxotetradecanoyl-[acp]; trans-Tetradec-2-enoyl-[acp]; Tetradecanoyl-[acp]; 3-Oxohexadecanoyl-[acp]; trans-Hexadec-2-enoyl-[acp]; Hexadecanoyl-[acp]; Octanoic acid; Tetradecanoic acid; (9Z)-Hexadecenoic acid; 3-Oxostearoyl-[acp]; (3R)-3-Hydroxyoctadecanoyl-[acyl-carrier protein]; (2E)-Octadecenoyl-[acp]; Hexadecenoyl-[acyl-carrier protein]; Long-chain acyl-[acyl-carrier protein]; n-7 Unsaturated acyl-[acyl-carrier protein]

Name of this pathway: Fatty acid biosynthesis - Flavobacterium humidisoli
KEGG pathway fhu00061
Class: Metabolism > Lipid metabolism

Modules complete in this genome:
  beta-Oxidation, acyl-CoA synthesis (M00086)
  Fatty acid biosynthesis, initiation (M00082)
  Fatty acid biosynthesis, elongation (M00083)

Related pathways:
  Citrate cycle (TCA cycle); Fatty acid degradation; beta-Alanine metabolism; Glycerolipid metabolism; Glycerophospholipid metabolism; Pyruvate metabolism; Lipoic acid metabolism
